EMBL GEMs Chryseobacterium daeguense DSM 19388: Aromatic Acid Breakdown
Organism: Chryseobacterium daeguense DSM 19388
3 reactions and 1 gene.
The model file names no subsystems; reactions are grouped by the subsystem or pathway that their identifiers have in BiGG, VMH, KEGG or MetaCyc, so a group may be only a fragment of its pathway.

reaction | equation | compartment | EC | gene rule | PMID
HPA permease | H+ [periplasm] + 3 Hydroxyphenylacetic acid [periplasm] → H+ [cytosol] + 3 Hydroxyphenylacetic acid [cytosol] | several | - | - | -
HPA monooxygenase | H+ + Nicotinamide adenine dinucleotide - reduced + O2 + 3 Hydroxyphenylacetic acid → H2O + Nicotinamide adenine dinucleotide + 3-4-Dihydroxyphenylacetate | cytosol | 1.14.14.9 | - | -
Phenylacetic acid transport via outer membrane porin | Phenylacetic acid [extracellular space] ⇌ Phenylacetic acid [periplasm] | several | - | WP_027380963.1 | -